Glycine biosynthesis in Halomonas binhaiensis

Class: Amino-acid biosynthesis. Proteins placed by automatic annotation (unreviewed entries).

Sub-pathway: glycine from L-serine
Step 1 of 1: glycine hydroxymethyltransferase (EC 2.1.2.1). Genes: glyA (E4T21_04210, A0A5C1NDU1), glyA (E4T21_03820, A0A5C1NF07)
  (6R)-5,10-methylene-5,6,7,8-tetrahydrofolate + glycine + H2O = (6S)-5,6,7,8-tetrahydrofolate + L-serine [RHEA:15481]
